Organism: Oropetium thomaeum
Source: MapMan bin assignment (PLAZA 5.0)

Methyltransferase (1):
Ot_Chr3_gn34034

MapMan bin: RNA processing > organelle machinery > RNA modification > rRNA methylation
Identifier: 16.11.3.2
Parent bin: RNA processing > organelle machinery > RNA modification
Child terms with annotated genes: RNA processing > organelle machinery > RNA modification > rRNA methylation > rRNA methyltransferase (CMAL) (1)
